Methionine biosynthesis in Candidatus Mycosynbacter amalyticus

Genome GCF_025273655.1 (Other_Bacteria); 1 of 10 orthologous groups present.

- MetK, S-adenosylmethionine synthetase (COG0192; EC 2.5.1.6): GII36_RS01755 (WP_260763980.1, 324 aa)
Not found in this genome: ThrA (COG0460), MetA (COG1897), MetC (COG0626), MET2 (COG2021), MET17 (COG2873), MetE (COG0620), MetH1 (COG0646), MetH2 (COG1410), MetK2 (COG1812)
